Pathway: Terpenoid backbone biosynthesis - Acromyrmex echinatior (Panamanian leafcutter ant)
KEGG pathway aec00900
Organism: Acromyrmex echinatior (Panamanian leafcutter ant) (Eukaryotes > Animals > Insects > Hymenoptera)
Derived from the reference map by orthology, which does not show that the pathway is active here.
Class: Metabolism > Metabolism of terpenoids and polyketides

[C5 isoprenoid biosynthesis, mevalonate pathway (module M00095, complete in this genome)]
(1) Acetyl-CoA <=> Acetoacetyl-CoA. 2 Acetyl-CoA <=> CoA + Acetoacetyl-CoA (R00238, EC 2.3.1.9). Catalysed by acetyl-CoA C-acetyltransferase: Acat2 (105146432), Acat1 (105148031).
(2) Acetoacetyl-CoA + Acetyl-CoA => (S)-3-Hydroxy-3-methylglutaryl-CoA. (S)-3-Hydroxy-3-methylglutaryl-CoA + CoA <=> Acetyl-CoA + H2O + Acetoacetyl-CoA (R01978, EC 2.3.3.10). Catalysed by hydroxymethylglutaryl-CoA synthase: Hmgs (105152245).
(3) (S)-3-Hydroxy-3-methylglutaryl-CoA => (R)-Mevalonate. (R)-Mevalonate + CoA + 2 NADP+ <=> (S)-3-Hydroxy-3-methylglutaryl-CoA + 2 NADPH + 2 H+ (R02082, EC 1.1.1.34). Catalysed by hydroxymethylglutaryl-CoA reductase (NADPH): Hmgcr (105152804).
(4) (R)-Mevalonate => (R)-5-Phosphomevalonate. ATP + (R)-Mevalonate <=> ADP + (R)-5-Phosphomevalonate (R02245, EC 2.7.1.36). Catalysed by mevalonate kinase: 105145884, 105150268, 105150269, 105150273, 105150274, 105150815.
(5) (R)-5-Phosphomevalonate => (R)-5-Diphosphomevalonate. ATP + (R)-5-Phosphomevalonate <=> ADP + (R)-5-Diphosphomevalonate (R03245, EC 2.7.4.2). Catalysed by phosphomevalonate kinase: Pmvk (105154732).
(6) (R)-5-Diphosphomevalonate => Isopentenyl diphosphate. ATP + (R)-5-Diphosphomevalonate <=> ADP + Orthophosphate + Isopentenyl diphosphate + CO2 (R01121, EC 4.1.1.33). Catalysed by diphosphomevalonate decarboxylase: Mvd (105148734).
(7) Isopentenyl diphosphate <=> Dimethylallyl diphosphate (R01123, EC 5.3.3.2). Catalysed by isopentenyl-diphosphate Delta-isomerase: Idi (105153881).

[C10-C20 isoprenoid biosynthesis, non-plant eukaryotes (module M00367, complete in this genome)]
(1) Dimethylallyl diphosphate + Isopentenyl diphosphate => Geranyl diphosphate. Dimethylallyl diphosphate + Isopentenyl diphosphate <=> Diphosphate + Geranyl diphosphate (R01658, EC 2.5.1.1). Catalysed by farnesyl diphosphate synthase: 105150295, 105150296, 105150299, 105150300; geranylgeranyl diphosphate synthase, type III: 105145809, 105146640, 105149702.
(2) Geranyl diphosphate + Isopentenyl diphosphate => trans,trans-Farnesyl diphosphate. Geranyl diphosphate + Isopentenyl diphosphate <=> Diphosphate + trans,trans-Farnesyl diphosphate (R02003, EC 2.5.1.10). Catalysed by farnesyl diphosphate synthase: 105150295, 105150296, 105150299, 105150300; geranylgeranyl diphosphate synthase, type III: 105145809, 105146640, 105149702.
(3) trans,trans-Farnesyl diphosphate + Isopentenyl diphosphate => Geranylgeranyl diphosphate. trans,trans-Farnesyl diphosphate + Isopentenyl diphosphate <=> Diphosphate + Geranylgeranyl diphosphate (R02061, EC 2.5.1.29). Catalysed by geranylgeranyl diphosphate synthase, type III: 105145809, 105146640, 105149702.

[Further reactions]
trans,trans-Farnesyl diphosphate => ditrans,polycis-Polyprenyl diphosphate. trans,trans-Farnesyl diphosphate + n Isopentenyl diphosphate <=> ditrans,polycis-Polyprenyl diphosphate + n Diphosphate (R05556, EC 2.5.1.87). Catalysed by ditrans,polycis-polyprenyl diphosphate synthase: Dhdds (105147476), 105153758, 105153759, 105147607; dehydrodolichyl diphosphate syntase complex subunit NUS1: Tango14 (105147263).
(2E,6E)-Farnesol <=> 2-trans,6-trans-Farnesal. (2E,6E)-Farnesol + NADP+ <=> 2-trans,6-trans-Farnesal + NADPH + H+ (R03264, EC 1.1.1.216). Catalysed by NADP+-dependent farnesol dehydrogenase: 105144197, 105144228.
trans,trans-Farnesyl diphosphate => all-trans-Decaprenyl diphosphate. trans,trans-Farnesyl diphosphate + 7 Isopentenyl diphosphate <=> all-trans-Decaprenyl diphosphate + 7 Diphosphate (R09249, EC 2.5.1.91). Catalysed by decaprenyl-diphosphate synthase subunit 1: qless (105151027); decaprenyl-diphosphate synthase subunit 2: Pdss2 (105149601).
trans,trans-Farnesyl diphosphate => S-Farnesyl protein. trans,trans-Farnesyl diphosphate + Protein-cysteine <=> S-Farnesyl protein + Diphosphate (R09844, EC 2.5.1.58). Catalysed by protein farnesyltransferase subunit beta: Fntb (105143939); protein farnesyltransferase/geranylgeranyltransferase type-1 subunit alpha: Fnta (105154885).
S-Farnesyl protein => Protein C-terminal S-farnesyl-L-cysteine. S-Farnesyl protein + H2O <=> Protein C-terminal S-farnesyl-L-cysteine + Peptide (R09845, EC 3.4.24.84). Catalysed by STE24 endopeptidase: 105149976; intramembrane prenyl-peptidase: Sras (105144814).
Protein C-terminal S-farnesyl-L-cysteine => Protein C-terminal S-farnesyl-L-cysteine methyl ester. S-Adenosyl-L-methionine + Protein C-terminal S-farnesyl-L-cysteine <=> S-Adenosyl-L-homocysteine + Protein C-terminal S-farnesyl-L-cysteine methyl ester (R04496, EC 2.1.1.100). Catalysed by protein-S-isoprenylcysteine O-methyltransferase: ste14 (105145975).
Farnesylcysteine => 2-trans,6-trans-Farnesal. Farnesylcysteine + Oxygen + H2O <=> 2-trans,6-trans-Farnesal + L-Cysteine + Hydrogen peroxide (R09562, EC 1.8.3.5, 1.8.3.6). Catalysed by prenylcysteine oxidase / farnesylcysteine lyase: 105146005.

[Modules complete in this genome]
C10-C20 isoprenoid biosynthesis, non-plant eukaryotes (M00367)
C5 isoprenoid biosynthesis, mevalonate pathway (M00095)
